Pathway: Monobactam biosynthesis - Marinicellulosiphila megalodicopiae
KEGG pathway mmeg00261
Organism: Marinicellulosiphila megalodicopiae (Prokaryotes > Bacteria > other Gammaproteobacteria > Marinicellulosiphila)
Genes are placed on KEGG's reference pathway by orthology. The organism may not use every step.
Only part of this genome's gene assignments is listed here.
Class: Metabolism > Biosynthesis of other secondary metabolites

Monobactams are beta-lactam antibiotics containing a monocyclic beta-lactam nucleus, which is structurally different from penicillin and cephalosporin core structures with another fused ring. This diagram shows biosynthesis of nocardicin A, a naturally occurring monobactam, via the pentapeptide formed by condensation of L-4-hydroxyphenylglycine (L-pHPG), L-arginine and L-serine. Other naturally occurring monobactams are also shown but the biosynthetic pathway is not yet fully characterized. Sulfazecin and other 3-aminomonobactamic acid derivatives are derived from serine or threonine, and tabtoxinine-beta-lactam is a phytotoxin. Aztreonam, a synthetic monobactam originally isolated as SQ 26,180 from Chromobacterium violaceum, is the first clinically used monobactam.

Reactions
* Sulfate => Adenylyl sulfate. ATP + Sulfate <=> Diphosphate + Adenylyl sulfate (R00529, EC 2.7.7.4). Catalysed by sulfate adenylyltransferase subunit 2: TYM08_P1183.

Other genes on the map
* TYM08_P2751: aspartate-semialdehyde dehydrogenase [K00133; EC 1.2.1.11]
